MapMan bin: Vesicle trafficking > post-Golgi trafficking > vacuolar protein sorting
Species: Digitaria exilis
Database: MapMan bin assignment (PLAZA 5.0)
Identifier: 22.3.3
Parent bin: Vesicle trafficking > post-Golgi trafficking
Child terms with annotated genes: Vesicle trafficking > post-Golgi trafficking > vacuolar protein sorting > lytic vacuole sorting receptor (VSR) (13); Vesicle trafficking > post-Golgi trafficking > vacuolar protein sorting > regulatory factor (COV1) (7)

Vesicle trafficking > post-Golgi trafficking > vacuolar protein sorting > lytic vacuole sorting receptor (VSR) (13):
- Dexi2A01G0036940
- Dexi2B01G0035740
- Dexi3A01G0000890
- Dexi3B01G0001010
- Dexi4A01G0019960
- Dexi4B01G0019490
- Dexi7B01G0019160
- Dexi8A01G0000930
- Dexi8B01G0000840
- Dexi9A01G0025330
- Dexi9A01G0036640
- Dexi9B01G0035310
- DexiUA01G0015670

Vesicle trafficking > post-Golgi trafficking > vacuolar protein sorting > regulatory factor (COV1) (7):
Dexi3A01G0018220 Dexi3A01G0029840 Dexi3B01G0018650 Dexi3B01G0023430 Dexi3B01G0031120 Dexi5A01G0033530 Dexi5B01G0033740
